Organism: Sorghum bicolor
Source: PlantRegMap
Method: promoter scan with the factor's binding motif, no further support

Genes with the motif in their promoter (444):
Sobic.001G105500, Sobic.009G161600, Sobic.003G444900, Sobic.003G231200, Sobic.001G189400, Sobic.002G164833, Sobic.007G133000, Sobic.002G379866, Sobic.003G239500, Sobic.006G227100, Sobic.006G261700, Sobic.010G111300, Sobic.001G348500, Sobic.004G261900, Sobic.003G189600, Sobic.010G268200, Sobic.010G193300, Sobic.002G056600, Sobic.003G407600, Sobic.007G144501, Sobic.005G178200, Sobic.004G281600, Sobic.010G003000, Sobic.002G284000, Sobic.003G153100,
Sobic.005G177900, Sobic.007G214500, Sobic.009G221500, Sobic.008G131100, Sobic.001G089100, Sobic.001G404600, Sobic.001G254600, Sobic.003G157200, Sobic.004G325100, Sobic.002G026600, Sobic.004G006600, Sobic.002G412800, Sobic.009G030400, Sobic.008G174400, Sobic.006G223300, Sobic.007G059150, Sobic.002G306700, Sobic.010G026500, Sobic.007G141460, Sobic.002G329700, Sobic.007G099966, Sobic.006G185500, Sobic.004G249300, Sobic.004G228500, Sobic.009G230200,
Sobic.003G395900, Sobic.006G136000, Sobic.002G297500, Sobic.010G273400, Sobic.004G285100, Sobic.010G151100, Sobic.002G002000, Sobic.004G234900, Sobic.003G436500, Sobic.008G131200, Sobic.006G044301, Sobic.001G312900, Sobic.002G272100, Sobic.006G267700, Sobic.010G188000, Sobic.009G120700, Sobic.006G143000, Sobic.007G057500, Sobic.001G182700, Sobic.003G095500, Sobic.009G137300, Sobic.002G369701, Sobic.007G037700, Sobic.002G016900, Sobic.003G069200,
Sobic.009G168150, Sobic.007G168700, Sobic.009G057600, Sobic.010G027000, Sobic.001G014700, Sobic.005G192500, Sobic.010G243600, Sobic.001G311800, Sobic.003G135300, Sobic.002G043800, Sobic.003G217300, Sobic.001G117701, Sobic.010G090900, Sobic.003G219500, Sobic.K009800, Sobic.006G058800, Sobic.006G221500, Sobic.001G096900, Sobic.004G101800, Sobic.002G168700, Sobic.002G120601, Sobic.002G194400, Sobic.002G394433, Sobic.004G202900, Sobic.001G143100,
Sobic.008G035900, Sobic.010G003100, Sobic.004G032300, Sobic.006G142200, Sobic.008G129000, Sobic.001G127200, Sobic.004G256900, Sobic.001G024800, Sobic.001G388100, Sobic.003G391400, Sobic.007G089800, Sobic.007G161300, Sobic.009G082600, Sobic.006G161000, Sobic.005G184200, Sobic.009G132700, Sobic.001G340300, Sobic.003G155700, Sobic.001G066700, Sobic.008G183150, Sobic.009G251800, Sobic.003G410900, Sobic.002G042800, Sobic.009G253000, Sobic.003G173800,
Sobic.006G000300, Sobic.004G136701, Sobic.008G091614, Sobic.009G143700, Sobic.010G250200, Sobic.003G037000, Sobic.009G012300, Sobic.006G140700, Sobic.010G156800, Sobic.001G215100, Sobic.004G125900, Sobic.010G224300, Sobic.004G067100, Sobic.007G011000, Sobic.009G190700, Sobic.009G013000, Sobic.008G152800, Sobic.001G330925, Sobic.006G100200, Sobic.002G244800, Sobic.009G124300, Sobic.007G221201, Sobic.003G346700, Sobic.001G393500, Sobic.007G143900,
Sobic.001G361800, Sobic.009G062500, Sobic.008G166000, Sobic.008G155600, Sobic.002G423400, Sobic.004G164200, Sobic.004G279500, Sobic.003G162900, Sobic.002G223500, Sobic.010G067900, Sobic.001G364700, Sobic.K003700, Sobic.004G253200, Sobic.005G199400, Sobic.009G060900, Sobic.003G233266, Sobic.009G231100, Sobic.008G101200, Sobic.006G066650, Sobic.002G215600, Sobic.002G106200, Sobic.003G296400, Sobic.007G149600, Sobic.001G224700, Sobic.003G377200,
Sobic.008G097200, Sobic.009G134200, Sobic.010G117400, Sobic.006G125600, Sobic.001G427300, Sobic.008G065300, Sobic.003G224900, Sobic.004G133400, Sobic.009G257300, Sobic.002G354800, Sobic.009G120500, Sobic.010G197300, Sobic.004G253100, Sobic.002G379600, Sobic.004G038850, Sobic.004G314750, Sobic.010G273100, Sobic.009G258900, Sobic.003G091600, Sobic.008G090100, Sobic.002G013550, Sobic.003G391300, Sobic.001G472200, Sobic.004G249100, Sobic.001G155200,
Sobic.007G128200, Sobic.002G070100, Sobic.003G010900, Sobic.003G056900, Sobic.005G199300, Sobic.002G001900, Sobic.003G017800, Sobic.001G033701, Sobic.003G268100, Sobic.003G260400, Sobic.008G168500, Sobic.002G424600, Sobic.006G155900, Sobic.002G091600, Sobic.008G014300, Sobic.002G252900, Sobic.008G126600, Sobic.001G399700, Sobic.009G207100, Sobic.002G409500, Sobic.006G121950, Sobic.009G139600, Sobic.002G193100, Sobic.002G088300, Sobic.009G178100,
Sobic.003G446100, Sobic.003G322000, Sobic.003G005600, Sobic.010G139400, Sobic.007G028766, Sobic.007G126000, Sobic.004G323100, Sobic.007G013000, Sobic.006G093600, Sobic.001G372800, Sobic.004G132000, Sobic.006G032600, Sobic.001G313100, Sobic.001G165600, Sobic.006G002400, Sobic.008G034300, Sobic.002G237600, Sobic.002G060800, Sobic.002G176300, Sobic.002G352800, Sobic.003G271700, Sobic.001G468100, Sobic.008G109800, Sobic.004G349175, Sobic.001G143000,
Sobic.007G213400, Sobic.002G217400, Sobic.004G165500, Sobic.010G158200, Sobic.001G209101, Sobic.003G249000, Sobic.010G178100, Sobic.004G239400, Sobic.007G078700, Sobic.007G188900, Sobic.001G155100, Sobic.003G304400, Sobic.001G059150, Sobic.009G242501, Sobic.003G091100, Sobic.006G095400, Sobic.003G185600, Sobic.003G267700, Sobic.003G068500, Sobic.004G289600, Sobic.001G431100, Sobic.001G291701, Sobic.007G111600, Sobic.007G127550, Sobic.004G010200,
Sobic.003G303500, Sobic.001G326300, Sobic.005G025300, Sobic.006G159800, Sobic.002G227000, Sobic.007G047700, Sobic.004G297300, Sobic.003G391500, Sobic.007G119600, Sobic.004G028900, Sobic.002G110100, Sobic.008G139800, Sobic.004G243700, Sobic.007G162500, Sobic.003G274200, Sobic.009G019100, Sobic.002G313400, Sobic.004G088100, Sobic.007G002900, Sobic.007G070100, Sobic.009G203400, Sobic.004G014900, Sobic.010G032700, Sobic.001G456500, Sobic.008G076700,
Sobic.010G112900, Sobic.002G127400, Sobic.002G047400, Sobic.008G073300, Sobic.004G136200, Sobic.007G163466, Sobic.001G124800, Sobic.007G053100, Sobic.006G251500, Sobic.007G023400, Sobic.003G031500, Sobic.007G040800, Sobic.003G164800, Sobic.003G047500, Sobic.003G175866, Sobic.010G097400, Sobic.003G067300, Sobic.008G193300, Sobic.006G164200, Sobic.009G092800, Sobic.010G275300, Sobic.007G046500, Sobic.004G065500, Sobic.009G252400, Sobic.007G020100,
Sobic.001G038300, Sobic.002G162900, Sobic.006G064200, Sobic.003G183700, Sobic.004G136800, Sobic.006G241200, Sobic.007G189000, Sobic.010G209200, Sobic.005G041000, Sobic.003G351600, Sobic.004G116050, Sobic.004G271700, Sobic.K040200, Sobic.009G142000, Sobic.001G498500, Sobic.004G233500, Sobic.002G218600, Sobic.003G404600, Sobic.004G328100, Sobic.007G161200, Sobic.002G266300, Sobic.003G111100, Sobic.005G153200, Sobic.009G171200, Sobic.005G003300,
Sobic.001G230801, Sobic.003G170100, Sobic.002G077600, Sobic.010G085500, Sobic.009G238800, Sobic.001G279300, Sobic.007G163001, Sobic.006G051700, Sobic.010G104600, Sobic.007G034200, Sobic.010G126500, Sobic.004G234300, Sobic.001G475500, Sobic.003G278400, Sobic.005G066800, Sobic.001G466000, Sobic.003G288000, Sobic.002G298400, Sobic.006G056200, Sobic.001G157100, Sobic.007G149550, Sobic.008G152600, Sobic.005G085000, Sobic.003G205300, Sobic.001G401750,
Sobic.004G007100, Sobic.009G028500, Sobic.010G267650, Sobic.003G231400, Sobic.005G151100, Sobic.008G176200, Sobic.004G043500, Sobic.008G133200, Sobic.003G150000, Sobic.001G136900, Sobic.003G168100, Sobic.008G114800, Sobic.002G010400, Sobic.009G095640, Sobic.001G401300, Sobic.002G329200, Sobic.009G165600, Sobic.005G106000, Sobic.008G185400, Sobic.002G342600, Sobic.010G144600, Sobic.004G298000, Sobic.005G028400, Sobic.008G084800, Sobic.002G219700,
Sobic.001G516901, Sobic.003G317100, Sobic.003G012100, Sobic.005G217200, Sobic.002G000600, Sobic.002G294000, Sobic.K009600, Sobic.007G097700, Sobic.006G224800, Sobic.004G099500, Sobic.002G384150, Sobic.008G078800, Sobic.007G019900, Sobic.003G113200, Sobic.002G077900, Sobic.001G121800, Sobic.010G060400, Sobic.003G380000, Sobic.001G532300, Sobic.005G110475, Sobic.001G469800, Sobic.001G112900, Sobic.009G246700, Sobic.007G007100, Sobic.003G429101,
Sobic.001G261597, Sobic.008G016700, Sobic.001G459800, Sobic.010G245200, Sobic.003G186600, Sobic.003G440900, Sobic.002G225200, Sobic.010G074700, Sobic.007G073400, Sobic.010G111200, Sobic.005G021900, Sobic.004G197800, Sobic.006G081700, Sobic.005G035100, Sobic.004G225500, Sobic.003G068750, Sobic.009G256400, Sobic.002G338500, Sobic.010G171600

Regulon: Sobic.010G096300 targets
